Protein homeostasis > ubiquitin-proteasome system > N-degron pathways > Pro/N-degron pathway > GID ubiquitination complex > component GID7
Arabidopsis thaliana, MapMan bin assignment (PLAZA 5.0)

Identifier: 19.2.1.3.1.7
Parent bin: Protein homeostasis > ubiquitin-proteasome system > N-degron pathways > Pro/N-degron pathway > GID ubiquitination complex

Genes assigned to this bin (2):
- AT5G08560 (transducin family protein / WD-40 repeat family protein)
- AT5G43920 (transducin family protein / WD-40 repeat family protein)
